Pathway: Hepatitis C - Herpailurus yagouaroundi (jaguarundi)
KEGG pathway pyu05160
Organism: Herpailurus yagouaroundi (jaguarundi) (Eukaryotes > Animals > Mammals > Carnivora)
The steps and any description are KEGG's general ones. This genome's genes are matched to them by orthology.
Class: Human Diseases > Infectious disease: viral

Interactions and regulation (reference wiring, genes placed by orthology):
  Key: -> activation, -| inhibition, => induced expression, =| repressed expression, --- binding, -+- dissociation, ..> indirect effect, -/- lost interaction, ... state change.
  2-5A -> OAS3/OAS2/OAS1; RNASEL
  RIGI -> MAVS
  MAVS -> CHUK/IKBKB/IKBKG (indirect effect)
  MAVS --- TRAF3
  TRAF3 -> the complex of TBK1 + IKBKE (indirect effect)
  the complex of TBK1 + IKBKE -> IRF3/IRF7 (phosphorylation)
  IRF3/IRF7 => 121034395 [IFNA]/121035166 [IFNA]/121034394 [IFNB]; IFNG; TNF; CXCL10
  CHUK/IKBKB/IKBKG phosphorylates NFKBIA
  NFKB1/RELA -+- NFKBIA
  NFKB1/RELA => TNF; CXCL10
  EIF2AK2 -> 121016597 [IFIT1]; EIF2S1
  EIF2AK2 -> CHUK/IKBKB/IKBKG (phosphorylation)
  121016597 [IFIT1] -| EIF3E
  TLR3 -> TICAM1
  TICAM1 -> TRAF3; the complex of TRAF6 + RIPK1
  121034395 [IFNA]/121035166 [IFNA]/121034394 [IFNB] -> the complex of IFNAR1 + IFNAR2
  the complex of IFNAR1 + IFNAR2 --- JAK1/TYK2
  JAK1/TYK2 -> STAT1/STAT2 (phosphorylation)
  STAT1/STAT2 --- IRF9
  IRF9 => OAS3/OAS2/OAS1; EIF2AK2; 121016597 [IFIT1]; IRF7; MX1; RSAD2
  SOCS3 -| STAT1/STAT2
  EGF -> EGFR
  EGFR --- GRB2
  GRB2 --- SOS2/SOS1
  SOS2/SOS1 -> HRAS/KRAS/NRAS
  HRAS/KRAS/NRAS -> BRAF/RAF1/ARAF
  BRAF/RAF1/ARAF -> MAP2K1/MAP2K2
  MAP2K1/MAP2K2 -> MAPK3/MAPK1 (phosphorylation)
  PIK3R2 group (PIK3R2, PIK3R1, PIK3R3, PIK3CD, PIK3CB, PIK3CA) -> Phosphatidylinositol-3,4,5-trisphosphate
  Phosphatidylinositol-3,4,5-trisphosphate -> AKT2/AKT3/AKT1 (phosphorylation)
  AKT2/AKT3/AKT1 -| GSK3B; BAD; CDKN1A (phosphorylation)
  GSK3B -| CTNNB1
  PPP2R1A group (PPP2R1A, PPP2R1B, PPP2R2B, PPP2R2D, PPP2R2C, PPP2R2A, PPP2CA, PPP2CB) -| STAT1/STAT2 (indirect effect)
  PIAS1 -| STAT1/STAT2
  YWHAB group (YWHAB, YWHAZ, YWHAQ, YWHAE, YWHAG, YWHAH, 121009985 [YWHAB_Q_Z], 121032915 [YWHAB_Q_Z], 121034676 [YWHAE]) -| BRAF/RAF1/ARAF
  TNF -> TNFRSF1A
  TNFRSF1A --- TRADD
  TRADD -> TRAF2; FADD
  TRAF2 -> CHUK/IKBKB/IKBKG (indirect effect)
  CHUK/IKBKB/IKBKG -> NFKBIA
  FADD -> CASP8
  CASP8 -> BID; CASP3
  BID -> BAX; BAK1
  BAK1 -> CYCS group (CYCS, 121030343 [CYC], 121034013 [CYC], 121034919 [CYC])
  CYCS group -> CASP9
  CASP9 -> CASP3
  BAX -> CYCS group
  TP53 => CDKN1A
  CDKN1A -| CDK2/CDK4/CDK6
  CDK2/CDK4/CDK6 -> RB1
  RB1 -+- E2F1/E2F2/E2F3
  PSME3/121020844 [PSME3] -> the complex of RXRA + NR1H3
  the complex of RXRA + NR1H3 => CCND1; CDK4; MYC
  the complex of RXRA + PPARA => CCND1; CDK4; MYC
  FASLG -> FAS
  FAS -> FADD
  CFLAR -| CASP8
  APAF1 --- CASP9

Genes:
  PIK3CD (121020585): phosphatidylinositol 4,5-bisphosphate 3-kinase catalytic subunit delta isoform isoform X1 [K00922; EC 2.7.1.153]
  PIK3CB (121033733): phosphatidylinositol 4,5-bisphosphate 3-kinase catalytic subunit beta isoform [K00922; EC 2.7.1.153]
  PIK3CA (121034018): phosphatidylinositol 4,5-bisphosphate 3-kinase catalytic subunit alpha isoform [K00922; EC 2.7.1.153]
  RNASEL (121011815): ribonuclease L [K01165]
  APAF1 (121040562): apoptotic protease-activating factor 1 isoform X1 [K02084]
  CDK4 (121040857): cyclin-dependent kinase 4 isoform X1 [K02089; EC 2.7.11.22]
  CDK6 (121028738): cyclin-dependent kinase 6 [K02091; EC 2.7.11.22]
  CTNNB1 (121033506): catenin beta-1 isoform X1 [K02105]
  BAD (121023947): bcl2-associated agonist of cell death [K02158]
  BAX (121018751): apoptosis regulator BAX isoform X1 [K02159]
  CASP3 (121039672): caspase-3 isoform X1 [K02187; EC 3.4.22.56]
  CDK2 (121040954): cyclin-dependent kinase 2 isoform X1 [K02206; EC 2.7.11.22]
  FADD (121023867): FAS-associated death domain protein [K02373]
  NFKB1 (121031875): nuclear factor NF-kappa-B p105 subunit isoform X1 [K02580]
  PIK3R2 (121011002): phosphatidylinositol 3-kinase regulatory subunit beta [K02649]
  PIK3R1 (121014969): phosphatidylinositol 3-kinase regulatory subunit alpha isoform X1 [K02649]
  PIK3R3 (121027050): phosphatidylinositol 3-kinase regulatory subunit gamma [K02649]
  HRAS (121022826): GTPase HRas isoform X1 [K02833]
  RIPK1 (121020589): receptor-interacting serine/threonine-protein kinase 1 [K02861; EC 2.7.11.1]
  GSK3B (121036286): glycogen synthase kinase-3 beta isoform X1 [K03083; EC 2.7.11.26]
  SOS2 (121031737): son of sevenless homolog 2 isoform X1 [K03099]
  SOS1 (121044367): son of sevenless homolog 1 isoform X1 [K03099]
  TNF (121022312): tumor necrosis factor [K03156]
  TNFRSF1A (121021982): tumor necrosis factor receptor superfamily member 1A isoform X1 [K03158]
  TRADD (121045448): tumor necrosis factor receptor type 1-associated DEATH domain protein [K03171]
  TRAF2 (121020261): TNF receptor-associated factor 2 isoform X1 [K03173; EC 2.3.2.27]
  TRAF3 (121032321): TNF receptor-associated factor 3 isoform X1 [K03174]
  TRAF6 (121043535): TNF receptor-associated factor 6 [K03175; EC 2.3.2.27]
  EIF2S1 (121031936): eukaryotic translation initiation factor 2 subunit 1 [K03237]
  EIF3E (121042857): eukaryotic translation initiation factor 3 subunit E isoform X1 [K03250]
  PPP2R1A (121018940): serine/threonine-protein phosphatase 2A 65 kDa regulatory subunit A alpha isoform [K03456]
  PPP2R1B (121035373): serine/threonine-protein phosphatase 2A 65 kDa regulatory subunit A beta isoform isoform X1 [K03456]
  PPP2R2B (121016084): serine/threonine-protein phosphatase 2A 55 kDa regulatory subunit B beta isoform isoform X1 [K04354]
  PPP2R2D (121037402): serine/threonine-protein phosphatase 2A 55 kDa regulatory subunit B delta isoform [K04354]
  PPP2R2C (121038670): protein phosphatase 2, regulatory subunit B, gamma isoform X1 [K04354]
  PPP2R2A (121039831): serine/threonine-protein phosphatase 2A 55 kDa regulatory subunit B alpha isoform isoform X1 [K04354]
  EGF (121031012): LOW QUALITY PROTEIN: pro-epidermal growth factor [K04357]
  EGFR (121017018): epidermal growth factor receptor [K04361; EC 2.7.10.1]
  GRB2 (121017912): growth factor receptor-bound protein 2 [K04364]
  BRAF (121028241): serine/threonine-protein kinase B-raf isoform X1 [K04365; EC 2.7.11.1]
  RAF1 (121041241): RAF proto-oncogene serine/threonine-protein kinase isoform X1 [K04366; EC 2.7.11.1]
  MAP2K1 (121041863): dual specificity mitogen-activated protein kinase kinase 1 isoform X1 [K04368; EC 2.7.12.2]
  MAP2K2 (121021465): dual specificity mitogen-activated protein kinase kinase 2 isoform X1 [K04369; EC 2.7.12.2]
  MAPK3 (121022226): mitogen-activated protein kinase 3 [K04371; EC 2.7.11.24]
  MAPK1 (121023018): mitogen-activated protein kinase 1 [K04371; EC 2.7.11.24]
  MYC (121042977): myc proto-oncogene protein [K04377]
  PPP2CA (121010704): serine/threonine-protein phosphatase 2A catalytic subunit alpha isoform [K04382; EC 3.1.3.16]
  PPP2CB (121039795): serine/threonine-protein phosphatase 2A catalytic subunit beta isoform [K04382; EC 3.1.3.16]
  FASLG (121015025): tumor necrosis factor ligand superfamily member 6 [K04389]
  FAS (121016588): tumor necrosis factor receptor superfamily member 6 isoform X1 [K04390]
  CASP8 (121030909): caspase-8 [K04398; EC 3.4.22.61]
  CASP9 (121021539): caspase-9 isoform X1 [K04399; EC 3.4.22.62]
  TP53 (121015982): cellular tumor antigen p53 [K04451]
  AKT2 (121011444): RAC-beta serine/threonine-protein kinase isoform X1 [K04456; EC 2.7.11.1]
  AKT3 (121015111): RAC-gamma serine/threonine-protein kinase isoform X1 [K04456; EC 2.7.11.1]
  AKT1 (121032358): RAC-alpha serine/threonine-protein kinase isoform X1 [K04456; EC 2.7.11.1]
  CHUK (121037105): inhibitor of nuclear factor kappa-B kinase subunit alpha isoform X1 [K04467; EC 2.7.11.10]
  CCND1 (121023852): G1/S-specific cyclin-D1 isoform X1 [K04503]
  IFNG (121041076): interferon gamma [K04687]
  STAT3 (121045024): signal transducer and activator of transcription 3 isoform X1 [K04692]
  IRF9 (121031553): interferon regulatory factor 9 isoform X1 [K04693]
  SOCS3 (121024518): suppressor of cytokine signaling 3 [K04696]
  PIAS1 (121041891): E3 SUMO-protein ligase PIAS1 isoform X1 [K04706; EC 2.3.2.-]
  CFLAR (121030906): CASP8 and FADD-like apoptosis regulator isoform X1 [K04724]
  BID (121021909): BH3-interacting domain death agonist [K04726]
  NFKBIA (121031656): NF-kappa-B inhibitor alpha [K04734]
  RELA (121023959): transcription factor p65 [K04735]
  IFNAR1 (121035993): LOW QUALITY PROTEIN: interferon alpha/beta receptor 1 [K05130]
  IFNAR2 (121035995): interferon alpha/beta receptor 2 isoform X1 [K05131]
  TLR3 (121039706): toll-like receptor 3 [K05401]
  TBK1 (121040822): serine/threonine-protein kinase TBK1 isoform X1 [K05410; EC 2.7.11.10]
  IRF3 (121018789): interferon regulatory factor 3 isoform X1 [K05411]
  121034395: interferon alpha [K05414]
  121035166: interferon alpha [K05414]
  121034394: interferon beta [K05415]
  TICAM1 (121021513): TIR domain-containing adapter molecule 1 [K05842]
  CLDN20 (121013279): claudin-20 [K06087]
  CLDN7 (121016022): claudin-7 [K06087]
  CLDN15 (121017665): claudin-15 [K06087]
  CLDN3 (121017734): claudin-3 [K06087]
  CLDN4 (121017736): claudin-4 [K06087]
  CLDN6 (121019637): claudin-6 isoform X1 [K06087]
  CLDN9 (121019638): claudin-9 isoform X1 [K06087]
  CLDN5 (121023284): claudin-5 [K06087]
  121024058: LOW QUALITY PROTEIN: claudin-34-like [K06087]
  CLDN34 (121025164): claudin-34 [K06087]
  121025175: putative claudin-24 [K06087]
  CLDN2 (121025710): claudin-2 [K06087]
  CLDN19 (121026959): claudin-19 [K06087]
  CLDN12 (121027994): claudin-12 [K06087]
  CLDN18 (121033719): claudin-18 [K06087]
  CLDN11 (121033983): claudin-11 [K06087]
  CLDN1 (121034150): claudin-1 [K06087]
  CLDN16 (121034151): LOW QUALITY PROTEIN: claudin-16 [K06087]
  CLDN25 (121035240): putative claudin-25 [K06087]
  CLDN14 (121035951): claudin-14 isoform X1 [K06087]
  CLDN8 (121036027): claudin-8 [K06087]
  CLDN17 (121036028): claudin-17 [K06087]
  CLDN10 (121037791): claudin-10 isoform X1 [K06087]
  121039650: putative claudin-24 [K06087]
  CLDN22 (121039651): claudin-22 [K06087]
  CLDN23 (121039768): claudin-23 [K06087]
  OCLN (121014779): occludin [K06088]
  CD81 (121023896): CD81 antigen isoform X1 [K06508]
  RB1 (121012950): retinoblastoma-associated protein isoform X1 [K06618]
  E2F3 (121020536): transcription factor E2F3 [K06620]
  CDKN1A (121029363): cyclin-dependent kinase inhibitor 1 [K06625]
  YWHAE (121017295): 14-3-3 protein epsilon isoform X1 [K06630]
  121034676: 14-3-3 protein epsilon-like [K06630]
  121020844: proteasome activator complex subunit 3-like [K06698]
  PSME3 (121045050): proteasome activator complex subunit 3 isoform X1 [K06698]
  IKBKB (121012848): inhibitor of nuclear factor kappa-B kinase subunit beta isoform X1 [K07209; EC 2.7.11.10]
  IKBKG (121025049): NF-kappa-B essential modulator isoform X1 [K07210]
  IKBKE (121021584): inhibitor of nuclear factor kappa-B kinase subunit epsilon isoform X1 [K07211; EC 2.7.11.10]
  PPARA (121040167): peroxisome proliferator-activated receptor alpha [K07294]
  KRAS (121038809): GTPase KRas isoform X1 [K07827]
  NRAS (121027738): GTPase NRas [K07828]
  RXRA (121021222): retinoic acid receptor RXR-alpha isoform X1 [K08524]
  NR1H3 (121043456): oxysterols receptor LXR-alpha isoform X1 [K08536]
  CYCS (121028606): cytochrome c [K08738]
  121030343: cytochrome c [K08738]
  121034013: cytochrome c [K08738]
  121034919: cytochrome c [K08738]
  ARAF (121026094): serine/threonine-protein kinase A-Raf [K08845; EC 2.7.11.1]
  E2F2 (121023030): transcription factor E2F2 [K09389]
  IRF7 (121022797): interferon regulatory factor 7 isoform X1 [K09447]
  JAK1 (121027253): tyrosine-protein kinase JAK1 [K11217; EC 2.7.10.2]
  TYK2 (121013973): non-receptor tyrosine-protein kinase TYK2 [K11219; EC 2.7.10.2]
  STAT1 (121030838): signal transducer and activator of transcription 1-alpha/beta [K11220]
  STAT2 (121040920): signal transducer and activator of transcription 2 isoform X1 [K11221]
  LDLR (121013997): low-density lipoprotein receptor isoform X1 [K12473]
  RIGI (121034557): antiviral innate immune response receptor RIG-I isoform X1 [K12646; EC 5.6.2.6]
  MAVS (121012443): mitochondrial antiviral-signaling protein isoform X1 [K12648]
  CXCL10 (121034105): C-X-C motif chemokine 10 [K12671]
  SCARB1 (121010123): scavenger receptor class B member 1 [K13885]
  BAK1 (121029294): bcl-2 homologous antagonist/killer [K14021]
  OAS3 (121010306): 2'-5'-oligoadenylate synthase 3 isoform X1 [K14216; EC 2.7.7.84]
  OAS2 (121010310): 2'-5'-oligoadenylate synthase 2 [K14216; EC 2.7.7.84]
  OAS1 (121010317): 2'-5'-oligoadenylate synthase 1 [K14216; EC 2.7.7.84]
  121016597: interferon-induced protein with tetratricopeptide repeats 1B-like [K14217]
  MX1 (121035919): LOW QUALITY PROTEIN: interferon-induced GTP-binding protein Mx1 [K14754]
  RSAD2 (121044054): radical S-adenosyl methionine domain-containing protein 2 [K15045]
  EIF2AK2 (121044344): interferon-induced, double-stranded RNA-activated protein kinase isoform X1 [K16195; EC 2.7.11.1]
  121009985: LOW QUALITY PROTEIN: 14-3-3 protein zeta/delta-like [K16197]
  YWHAB (121012144): 14-3-3 protein beta/alpha [K16197]
  121032915: LOW QUALITY PROTEIN: 14-3-3 protein zeta/delta-like [K16197]
  YWHAZ (121042783): 14-3-3 protein zeta/delta [K16197]
  YWHAQ (121044073): 14-3-3 protein theta [K16197]
  YWHAG (121017700): 14-3-3 protein gamma [K16198]
  YWHAH (121022654): 14-3-3 protein eta [K16198]
  E2F1 (121012039): transcription factor E2F1 [K17454]
